A KEGG organism pathway
Organism: Mycolicibacterium celeriflavum (Prokaryotes > Bacteria > Actinomycetota > Mycolicibacterium)
Derived from the reference map by orthology, which does not show that the pathway is active here.

[Reaction sequence 1]
1. L-Glutamate => N-Acetyl-L-glutamate. Acetyl-CoA + L-Glutamate <=> CoA + N-Acetyl-L-glutamate (R00259, EC 2.3.1.1). Catalysed by amino-acid N-acetyltransferase: MCEL_13980; glutamate N-acetyltransferase / amino-acid N-acetyltransferase: argJ (MCEL_09440); N-acetylglutamate synthase: MCEL_28060.
2. N-Acetyl-L-glutamate => N-Acetyl-L-glutamate 5-phosphate. ATP + N-Acetyl-L-glutamate <=> ADP + N-Acetyl-L-glutamate 5-phosphate (R02649, EC 2.7.2.8). Catalysed by acetylglutamate kinase: argB (MCEL_09430).
3. N-Acetyl-L-glutamate 5-phosphate => N-Acetyl-L-glutamate 5-semialdehyde. N-Acetyl-L-glutamate 5-semialdehyde + Orthophosphate + NADP+ <=> N-Acetyl-L-glutamate 5-phosphate + NADPH + H+ (R03443, EC 1.2.1.38). Catalysed by N-acetyl-gamma-glutamyl-phosphate reductase: argC (MCEL_09450).
4. N-Acetyl-L-glutamate 5-semialdehyde => N-Acetylornithine. N-Acetylornithine + 2-Oxoglutarate <=> N-Acetyl-L-glutamate 5-semialdehyde + L-Glutamate (R02283, EC 2.6.1.11). Catalysed by acetylornithine/N-succinyldiaminopimelate aminotransferase: argD (MCEL_09420).
5. N-Acetylornithine <=> L-Ornithine. N-Acetylornithine + L-Glutamate <=> L-Ornithine + N-Acetyl-L-glutamate (R02282, EC 2.3.1.35). Catalysed by glutamate N-acetyltransferase / amino-acid N-acetyltransferase: argJ.

[Reaction sequence 2]
1. Carbamoyl phosphate + L-Ornithine => L-Citrulline. Carbamoyl phosphate + L-Ornithine <=> Orthophosphate + L-Citrulline (R01398, EC 2.1.3.3). Catalysed by ornithine carbamoyltransferase: argF (MCEL_09410).
2. L-Citrulline + L-Aspartate => N-(L-Arginino)succinate. ATP + L-Citrulline + L-Aspartate <=> AMP + Diphosphate + N-(L-Arginino)succinate (R01954, EC 6.3.4.5). Catalysed by argininosuccinate synthase: argG (MCEL_09390).
3. N-(L-Arginino)succinate => L-Arginine + Fumarate. N-(L-Arginino)succinate <=> Fumarate + L-Arginine (R01086, EC 4.3.2.1). Catalysed by argininosuccinate lyase: argH (MCEL_09380).

[Reaction sequence 3 (genes listed for only part of it)]
1. Ammonia => L-Glutamine. ATP + L-Glutamate + Ammonia <=> ADP + Orthophosphate + L-Glutamine (R00253, EC 6.3.1.2). Catalysed by glutamine synthetase: glnA_1 (MCEL_03770), glnA_2 (MCEL_03820), glnA_3 (MCEL_07620), MCEL_14620.
2. L-Glutamine => Carbamoyl phosphate. 2 ATP + L-Glutamine + HCO3- + H2O <=> 2 ADP + Orthophosphate + L-Glutamate + Carbamoyl phosphate (R00575, EC 6.3.5.5). Catalysed by carbamoyl-phosphate synthase large subunit: carB (MCEL_11690); carbamoyl-phosphate synthase small subunit: carA (MCEL_11700).
3. Carbamoyl phosphate => L-Citrulline. Reaction R01398 (argF), as in step 1 of reaction sequence 2.
4. L-Citrulline => N-(L-Arginino)succinate. Reaction R01954 (argG), as in step 2 of reaction sequence 2.
5. N-(L-Arginino)succinate => L-Arginine. Reaction R01086 (argH), as in step 3 of reaction sequence 2.
6. L-Arginine => CO2 + Ammonia. Reaction R13308. No gene is listed for this step.

[Further reactions]
- L-Glutamate <=> Ammonia. L-Glutamate + NAD+ + H2O <=> 2-Oxoglutarate + Ammonia + NADH + H+ (R00243, EC 1.4.1.2). Catalysed by glutamate dehydrogenase: gdh_1 (MCEL_01450).
- L-Glutamate <=> Ammonia. L-Glutamate + NADP+ + H2O <=> 2-Oxoglutarate + Ammonia + NADPH + H+ (R00248, EC 1.4.1.4). Catalysed by glutamate dehydrogenase (NADP+): MCEL_42750.
- L-Arginine <=> L-Citrulline. L-Arginine + H2O <=> L-Citrulline + Ammonia (R00552, EC 3.5.3.6). Catalysed by arginine deiminase: arcA (MCEL_42660).
- L-Glutamine => Ammonia. L-Glutamine + H2O <=> L-Glutamate + Ammonia (R00256, EC 3.5.1.2, 6.3.5.5). Catalysed by glutaminase: MCEL_46820; carbamoyl-phosphate synthase large subunit: carB; carbamoyl-phosphate synthase small subunit: carA; phosphoribosylformylglycinamidine synthase subunit PurQ / glutaminase: purQ (MCEL_39500).
- Urea => Ammonia + HCO3-. Urea + 2 H2O <=> HCO3- + 2 Ammonia (R13420, EC 3.5.1.5). Catalysed by urease subunit alpha: ureC (MCEL_08110); urease subunit beta: ureB (MCEL_08120); urease subunit gamma: ureA (MCEL_08130).
- 2-Oxoglutarate => L-Glutamate. L-Alanine + 2-Oxoglutarate <=> Pyruvate + L-Glutamate (R00258, EC 2.6.1.2). Catalysed by alanine-synthesizing transaminase: MCEL_28960.

[Compounds on the reference map, across all species]
CO2; Ammonia; L-Glutamate; 2-Oxoglutarate; L-Aspartate; L-Arginine; L-Glutamine; L-Ornithine; Urea; Fumarate; Carbamoyl phosphate; HCO3-; L-Citrulline; N-Acetylornithine; N-Acetyl-L-glutamate; Urea-1-carboxylate; N-Acetyl-L-glutamate 5-semialdehyde; N-(L-Arginino)succinate; N-Acetyl-L-glutamate 5-phosphate; N-Acetyl-L-citrulline; LysW-L-glutamate; LysW-L-glutamyl 5-phosphate; LysW-L-glutamate 5-semialdehyde; LysW-L-ornithine

This pathway is Arginine biosynthesis - Mycolicibacterium celeriflavum.
KEGG pathway mcee00220
Class: Metabolism > Amino acid metabolism

[Modules complete in this genome]
- Ornithine biosynthesis, glutamate => ornithine (M00028)
- Arginine biosynthesis, ornithine => arginine (M00844)

[Related pathways]
- Citrate cycle (TCA cycle); Pyrimidine metabolism; Alanine, aspartate and glutamate metabolism; Arginine and proline metabolism; D-Amino acid metabolism; Nitrogen metabolism
